Organism: Rhizobium gallicum bv. gallicum R602sp. Proteins placed by automatic annotation (unreviewed entries).

Member: dTDP-4-dehydrorhamnose 3,5-epimerase (EC 5.1.3.13). Genes: rfbC (RGR602_CH01756, A0A0B4WZK8), rmlC (RGR602_PC01321, A0A0B4XFD0)
  dTDP-4-dehydro-6-deoxy-alpha-D-glucose = dTDP-4-dehydro-beta-L-rhamnose [RHEA:16969]
Member: dTDP-4-dehydrorhamnose reductase (EC 1.1.1.133). Genes: rfbD (RGR602_CH01754, A0A0B4X3J0)
  dTDP-beta-L-rhamnose + NADP(+) = dTDP-4-dehydro-beta-L-rhamnose + NADPH + H(+) [RHEA:21796]

Pathway: dTDP-L-rhamnose biosynthesis (carbohydrate biosynthesis) in Rhizobium gallicum bv. gallicum R602sp.
